One subsystem of EMBL GEMs Listeria booriae FSL A5 0281, a genome-scale metabolic model of Listeria booriae FSL A5 0281: 25 reactions and 7 genes.
The model file names no subsystems; reactions are grouped by the subsystem or pathway that their identifiers have in BiGG, VMH, KEGG or MetaCyc, so a group may be only a fragment of its pathway.

1. Cuprous Oxidase (Cu+1), EC 1.16.3
   4 Cu+ + 4 H+ + O2 -> 4 Cu2+ + 2 H2O  (periplasm)
   Genes: EP57_RS07095 [WP_052167599_1]

2. Copper transport in via permease (no H+)
   Cu2+ [periplasm] -> Cu2+ [cytosol]

3. Copper (Cu+2) ABC transporter (periplasm), EC 3.6.3.4
   ATP [cytosol] + Cu2+ [cytosol] + H2O [cytosol] -> ADP [cytosol] + H+ [cytosol] + Phosphate [cytosol] + Cu2+ [periplasm]
   Genes: EP57_RS13070 [WP_036087373_1]

4. Mercury (Hg+2) ABC transporter (periplasm)
   ATP [cytosol] + H2O [cytosol] + Hg2+ [cytosol] -> ADP [cytosol] + H+ [cytosol] + Phosphate [cytosol] + Hg2+ [periplasm]
   Genes: EP57_RS13070 [WP_036087373_1]

5. Mercury (Hg+2) transport out via proton antiport (periplasm)
   Hg2+ [cytosol] + H+ [periplasm] -> H+ [cytosol] + Hg2+ [periplasm]
   Genes: EP57_RS12420 [WP_036087185_1]

6. Potassium transport in via proton symport (periplasm)
   H+ [periplasm] + Potassium [periplasm] -> H+ [cytosol] + Potassium [cytosol]
   Genes: EP57_RS00970 [WP_036083316_1]

7. Magnesium (Mg+2) ABC transporter (ubtake, periplasm), EC 3.6.3.2
   ATP [cytosol] + H2O [cytosol] + Magnesium [periplasm] -> ADP [cytosol] + H+ [cytosol] + Magnesium [cytosol] + Phosphate [cytosol]
   Genes: EP57_RS10095 [WP_036086385_1] or WP_077916883.1

8. Manganese (Mn+2) transport out via proton antiport (periplasm)
   Mn2+ [cytosol] + H+ [periplasm] -> H+ [cytosol] + Mn2+ [periplasm]
   Genes: EP57_RS12420 [WP_036087185_1]

9. Ammonia reversible transport (periplasm)
   Ammonium [periplasm] <-> Ammonium [cytosol]
   Genes: none (spontaneous)

10. O2 transport via diffusion (periplasm)
   O2 [periplasm] <-> O2 [cytosol]
   Genes: none (spontaneous)

11. Cadmium (Cd+2) ABC transporter (periplasm), EC 3.6.3.46
   ATP [cytosol] + Cadmium [cytosol] + H2O [cytosol] -> ADP [cytosol] + H+ [cytosol] + Phosphate [cytosol] + Cadmium [periplasm]
   Genes: EP57_RS13070 [WP_036087373_1]

12. Cadmium (+2) transport in via permease (no H+)
   Cadmium [periplasm] -> Cadmium [cytosol]

13. Cadmium (Cd+2) transport out via proton antiport (periplasm)
   Cadmium [cytosol] + H+ [periplasm] -> H+ [cytosol] + Cadmium [periplasm]
   Genes: EP57_RS12420 [WP_036087185_1]

14. Cobalt (Co+2) ABC transporter (periplasm)
   ATP [cytosol] + Co2+ [cytosol] + H2O [cytosol] -> ADP [cytosol] + H+ [cytosol] + Phosphate [cytosol] + Co2+ [periplasm]
   Genes: EP57_RS13070 [WP_036087373_1]

15. Cobalt transport in via permease (no H+)
   Co2+ [periplasm] -> Co2+ [cytosol]

16. Cobalt (Co+2) transport out via proton antiport (periplasm)
   Co2+ [cytosol] + H+ [periplasm] -> H+ [cytosol] + Co2+ [periplasm]
   Genes: EP57_RS12420 [WP_036087185_1]

17. Iron (II) transport via ABC system (periplasm)
   ATP [cytosol] + H2O [cytosol] + Fe2+ [periplasm] -> ADP [cytosol] + Fe2+ [cytosol] + H+ [cytosol] + Phosphate [cytosol]
   Genes: EP57_RS13415 [WP_036087481_1]

18. Iron (Fe+2) transport out via proton antiport (periplasm)
   Fe2+ [cytosol] + H+ [periplasm] -> H+ [cytosol] + Fe2+ [periplasm]
   Genes: EP57_RS12420 [WP_036087185_1]

19. Ferroxidase, EC 1.16.3.1
   4 Fe2+ + 4 H+ + O2 -> 4 Fe3+ + 2 H2O  (periplasm)
   Genes: EP57_RS07095 [WP_052167599_1]

20. Nickle (Ni+2) ABC transporter (periplasm), EC 3.6.3.24
   ATP [cytosol] + H2O [cytosol] + Nickel [cytosol] -> ADP [cytosol] + H+ [cytosol] + Phosphate [cytosol] + Nickel [periplasm]
   Genes: EP57_RS13070 [WP_036087373_1]

21. Nickel transport via ABC system (uptake, periplasm), EC 3.6.3.24
   ATP [cytosol] + H2O [cytosol] + Nickel [periplasm] -> ADP [cytosol] + H+ [cytosol] + Nickel [cytosol] + Phosphate [cytosol]
   Genes: WP_077916883.1

22. Nickle (Ni+2) transport out via proton antiport (periplasm)
   Nickel [cytosol] + H+ [periplasm] -> H+ [cytosol] + Nickel [periplasm]
   Genes: EP57_RS12420 [WP_036087185_1]

23. Zinc (Zn+2) ABC transporter, efflux (periplasm), EC 3.6.3.5
   ATP [cytosol] + H2O [cytosol] + Zinc [cytosol] -> ADP [cytosol] + H+ [cytosol] + Phosphate [cytosol] + Zinc [periplasm]
   Genes: EP57_RS13070 [WP_036087373_1]

24. Zinc transport in via permease (no H+)
   Zinc [periplasm] -> Zinc [cytosol]

25. Zinc (Zn+2) transport out via proton antiport (periplasm)
   Zinc [cytosol] + H+ [periplasm] -> H+ [cytosol] + Zinc [periplasm]
   Genes: EP57_RS12420 [WP_036087185_1]

Genes: EP57_RS13070, EP57_RS12420, EP57_RS07095, EP57_RS13415, EP57_RS00970, EP57_RS10095, WP_077916883.1

Subsystem: Inorganic Ion Transport and Metabolism